Chlorocyclohexane and chlorobenzene degradation - Natrinema longum
KEGG pathway hlo00361
Organism: Natrinema longum (Prokaryotes > Archaea > Methanobacteriota > Natrinema)
The steps and any description are KEGG's general ones. This genome's genes are matched to them by orthology.
Class: Metabolism > Xenobiotics biodegradation and metabolism

## Reactions
- 1,3,4,6-Tetrachloro-1,4-cyclohexadiene => 2,4,5-Trichloro-2,5-cyclohexadiene-1-ol. 1,3,4,6-Tetrachloro-1,4-cyclohexadiene + H2O <=> 2,4,5-Trichloro-2,5-cyclohexadiene-1-ol + Hydrochloric acid (R05369, EC 3.8.1.5). Catalysed by haloalkane dehalogenase: J0X27_00245.
- 2,4,5-Trichloro-2,5-cyclohexadiene-1-ol => 2,5-Dichloro-2,5-cyclohexadiene-1,4-diol. 2,4,5-Trichloro-2,5-cyclohexadiene-1-ol + H2O <=> 2,5-Dichloro-2,5-cyclohexadiene-1,4-diol + Hydrochloric acid (R05370, EC 3.8.1.5). Catalysed by haloalkane dehalogenase: J0X27_00245.
- Chloroacetic acid => Glycolate. Chloroacetic acid + H2O <=> Glycolate + Hydrochloric acid (R05287, EC 3.8.1.2). Catalysed by 2-haloacid dehalogenase: J0X27_04825.
- 4-Chlorocatechol => 5-Chloro-2-hydroxymuconic semialdehyde. 4-Chlorocatechol + Oxygen <=> 5-Chloro-2-hydroxymuconic semialdehyde (R05406, EC 1.13.11.2). Catalysed by catechol 2,3-dioxygenase: J0X27_00010.
- beta-1,2,3,4,5,6-Hexachlorocyclohexane => beta-2,3,4,5,6-Pentachlorocyclohexanol. beta-1,2,3,4,5,6-Hexachlorocyclohexane + H2O <=> beta-2,3,4,5,6-Pentachlorocyclohexanol + Hydrochloric acid (R07669, EC 3.8.1.5). Catalysed by haloalkane dehalogenase: J0X27_00245.
- beta-2,3,4,5,6-Pentachlorocyclohexanol => beta-2,3,5,6-Tetrachloro-1,4-cyclohexanediol. beta-2,3,4,5,6-Pentachlorocyclohexanol + H2O <=> beta-2,3,5,6-Tetrachloro-1,4-cyclohexanediol + Hydrochloric acid (R07670, EC 3.8.1.5). Catalysed by haloalkane dehalogenase: J0X27_00245.
